O-Antigen nucleotide sugar biosynthesis - Candidatus Sulfurimonas baltica
KEGG pathway sbal00541
Organism: Candidatus Sulfurimonas baltica (Prokaryotes > Bacteria > Campylobacterota > Sulfurimonas)
Genes are placed on KEGG's reference pathway by orthology. The organism may not use every step.
Class: Metabolism > Glycan biosynthesis and metabolism

The O-antigen is a repetitive glycan polymer with a repeat unit of two to six sugar residues, and comprises the outermost and immunogenic domain of the lipopolysaccharide (map00540). Most of the sugar residues are derived from nucleotide sugars and the genes for their biosynthesis seem to be well conserved among Gram-negative bacterial species. They include UDP-sugars synthesized from Glc-1P via UDP-Glc or from GlcNAc-1P via UDP-GlcNAc, GDP-sugars synthesized from Fru-6P via GDP-Man, and dTDP-sugars and CDP-sugars synthesized from Glc-1P via dTDP-Glc and CDP-Glc, respectively. CMP-sugars are also synthesized from UDP-GlcNAc. The O-antigen nucleotide sugar biosynthesis genes often form gene clusters with glycosyltransferase genes and other processing genes such as for translocation and polymerization.

[ADP-LDmanHep biosynthesis, sedoheptulose-7P => ADP-LDmanHep (module M00064, complete in this genome)]
(1) Sedoheptulose 7-phosphate <=> D-glycero-beta-D-manno-Heptose 7-phosphate (R05645, EC 5.3.1.28). Catalysed by D-sedoheptulose 7-phosphate isomerase: gmhA (HUE88_09960).
(2) D-glycero-beta-D-manno-Heptose 7-phosphate => D-glycero-beta-D-manno-Heptose 1,7-bisphosphate. ATP + D-glycero-beta-D-manno-Heptose 7-phosphate <=> ADP + D-glycero-beta-D-manno-Heptose 1,7-bisphosphate (R05646, EC 2.7.1.167). Catalysed by D-beta-D-heptose 7-phosphate kinase / D-beta-D-heptose 1-phosphate adenosyltransferase: rfaE1 (HUE88_09925).
(3) D-glycero-beta-D-manno-Heptose 1,7-bisphosphate => D-glycero-beta-D-manno-Heptose 1-phosphate. D-glycero-beta-D-manno-Heptose 1,7-bisphosphate + H2O <=> D-glycero-beta-D-manno-Heptose 1-phosphate + Orthophosphate (R05647, EC 3.1.3.82). Catalysed by D-glycero-D-manno-heptose 1,7-bisphosphate phosphatase: gmhB (HUE88_09955).
(4) D-glycero-beta-D-manno-Heptose 1-phosphate => ADP-D-glycero-beta-D-manno-heptose. ATP + D-glycero-beta-D-manno-Heptose 1-phosphate <=> Diphosphate + ADP-D-glycero-beta-D-manno-heptose (R05644, EC 2.7.7.70). Catalysed by D-beta-D-heptose 7-phosphate kinase / D-beta-D-heptose 1-phosphate adenosyltransferase: rfaE1.
(5) ADP-D-glycero-beta-D-manno-heptose <=> ADP-L-glycero-beta-D-manno-heptose (R05176, EC 5.1.3.20). Catalysed by ADP-L-glycero-D-manno-heptose 6-epimerase: rfaD (HUE88_09930).

[CMP-KDO biosynthesis, ribulose-5P => CMP-KDO (module M00063, complete in this genome)]
(1) D-Ribulose 5-phosphate <=> D-Arabinose 5-phosphate. D-Arabinose 5-phosphate <=> D-Ribulose 5-phosphate (R01530, EC 5.3.1.13). Catalysed by arabinose-5-phosphate isomerase: HUE88_13055.
(2) D-Arabinose 5-phosphate => 3-Deoxy-D-manno-octulosonate 8-phosphate. 3-Deoxy-D-manno-octulosonate 8-phosphate + Orthophosphate <=> Phosphoenolpyruvate + D-Arabinose 5-phosphate + H2O (R03254, EC 2.5.1.55). Catalysed by 2-dehydro-3-deoxyphosphooctonate aldolase (KDO 8-P synthase): kdsA (HUE88_11060).
(3) 3-Deoxy-D-manno-octulosonate 8-phosphate => 3-Deoxy-D-manno-octulosonate. 3-Deoxy-D-manno-octulosonate 8-phosphate + H2O <=> 3-Deoxy-D-manno-octulosonate + Orthophosphate (R03350, EC 3.1.3.45). Catalysed by 3-deoxy-D-manno-octulosonate 8-phosphate phosphatase (KDO 8-P phosphatase): HUE88_06470.
(4) 3-Deoxy-D-manno-octulosonate => CMP-3-deoxy-D-manno-octulosonate. CTP + 3-Deoxy-D-manno-octulosonate <=> Diphosphate + CMP-3-deoxy-D-manno-octulosonate (R03351, EC 2.7.7.38). Catalysed by 3-deoxy-manno-octulosonate cytidylyltransferase (CMP-KDO synthetase): kdsB (HUE88_08755).

[dTDP-L-Rha biosynthesis, Glc-1P => dTDP-L-Rha (module M00793, complete in this genome)]
(1) D-Glucose 1-phosphate => dTDP-glucose. dTTP + D-Glucose 1-phosphate <=> Diphosphate + dTDP-glucose (R02328, EC 2.7.7.24). Catalysed by glucose-1-phosphate thymidylyltransferase: rfbA (HUE88_09820).
(2) dTDP-glucose => dTDP-4-oxo-6-deoxy-D-glucose. dTDP-glucose <=> dTDP-4-oxo-6-deoxy-D-glucose + H2O (R06513, EC 4.2.1.46). Catalysed by dTDP-glucose 4,6-dehydratase: rfbB (HUE88_09835).
(3) dTDP-4-oxo-6-deoxy-D-glucose <=> dTDP-4-dehydro-beta-L-rhamnose (R06514, EC 5.1.3.13). Catalysed by dTDP-4-dehydrorhamnose 3,5-epimerase: rfbC (HUE88_09825).
(4) dTDP-4-dehydro-beta-L-rhamnose => dTDP-L-rhamnose. dTDP-L-rhamnose + NADP+ <=> dTDP-4-dehydro-beta-L-rhamnose + NADPH + H+ (R02777, EC 1.1.1.133). Catalysed by dTDP-4-dehydrorhamnose reductase: HUE88_03100, rfbD (HUE88_09830).

[UDP-ManNAcA biosynthesis, UDP-GlcNAc => UDP-ManNAcA (module M01014, complete in this genome)]
(1) UDP-N-acetyl-alpha-D-glucosamine <=> UDP-N-acetyl-D-mannosamine (R00420, EC 5.1.3.14). Catalysed by UDP-N-acetylglucosamine 2-epimerase (non-hydrolysing): wecB (HUE88_03095), wecB (HUE88_02990).
(2) UDP-N-acetyl-D-mannosamine => UDP-N-acetyl-D-mannosaminouronate. UDP-N-acetyl-D-mannosamine + 2 NAD+ + H2O <=> UDP-N-acetyl-D-mannosaminouronate + 2 NADH + 2 H+ (R03317, EC 1.1.1.336). Catalysed by UDP-N-acetyl-D-mannosaminuronic acid dehydrogenase: wecC (HUE88_02995).

[UDP-L-FucNAc biosynthesis, UDP-GlcNAc => UDP-L-FucNAc (module M00923, partly present)]
(1) UDP-N-acetyl-alpha-D-glucosamine => UDP-2-acetamido-2,6-dideoxy-beta-L-arabino-hexos-4-ulose. UDP-N-acetyl-alpha-D-glucosamine <=> UDP-2-acetamido-2,6-dideoxy-beta-L-arabino-hexos-4-ulose + H2O (R09697, EC 4.2.1.115). Catalysed by UDP-N-acetylglucosamine 4,6-dehydratase: HUE88_03090.
(2) UDP-2-acetamido-2,6-dideoxy-beta-L-arabino-hexos-4-ulose => UDP-2-acetamido-2,6-dideoxy-beta-L-lyxo-4-hexulose. Reaction R12553. No gene is listed for this step.
(3) UDP-2-acetamido-2,6-dideoxy-beta-L-lyxo-4-hexulose => UDP-2-acetamido-2,6-dideoxy-beta-L-talose. Reaction R12552. No gene is listed for this step.
(4) UDP-2-acetamido-2,6-dideoxy-beta-L-talose <=> UDP-N-acetyl-beta-L-fucosamine (R10676, EC 5.1.3.28). Catalysed by UDP-N-acetyl-L-fucosamine synthase: wecB.

[GDP-DDmanHep biosynthesis, sedoheptulose-7P => GDP-DDmanHep (module M01028, partly present)]
(1) Sedoheptulose 7-phosphate <=> D-glycero-alpha-D-manno-Heptose 7-phosphate (R09769, EC 5.3.1.28). Catalysed by D-sedoheptulose 7-phosphate isomerase: gmhA.
(2) D-glycero-alpha-D-manno-Heptose 7-phosphate => D-glycero-alpha-D-manno-Heptose 1,7-bisphosphate. Reaction R09770. No gene is listed for this step.
(3) D-glycero-alpha-D-manno-Heptose 1,7-bisphosphate => D-glycero-alpha-D-manno-Heptose 1-phosphate. D-glycero-alpha-D-manno-Heptose 1,7-bisphosphate + H2O <=> D-glycero-alpha-D-manno-Heptose 1-phosphate + Orthophosphate (R09771, EC 3.1.3.83). Catalysed by D-glycero-D-manno-heptose 1,7-bisphosphate phosphatase: gmhB.
(4) D-glycero-alpha-D-manno-Heptose 1-phosphate => GDP-D-glycero-alpha-D-manno-heptose. Reaction R09772. No gene is listed for this step.

[Further reactions]
* UDP-N-acetyl-alpha-D-glucosamine => UDP-2-acetamido-4-dehydro-2,6-dideoxyglucose. UDP-N-acetyl-alpha-D-glucosamine <=> UDP-2-acetamido-4-dehydro-2,6-dideoxyglucose + H2O (R10266, EC 4.2.1.135). Catalysed by UDP-N-acetylglucosamine 4,6-dehydratase: pglF (HUE88_03150).
* UDP-glucose => UDP-glucuronate. UDP-glucose + H2O + 2 NAD+ <=> UDP-glucuronate + 2 NADH + 2 H+ (R00286, EC 1.1.1.22). Catalysed by UDPglucose 6-dehydrogenase: HUE88_02975.
* UDP-2-acetamido-2-deoxy-alpha-D-ribo-hex-3-uluronate => UDP-2-acetamido-3-amino-2,3-dideoxy-alpha-D-glucuronate. UDP-2-acetamido-2-deoxy-alpha-D-ribo-hex-3-uluronate + L-Glutamate <=> UDP-2-acetamido-3-amino-2,3-dideoxy-alpha-D-glucuronate + 2-Oxoglutarate (R10141, EC 2.6.1.98). Catalysed by UDP-2-acetamido-2-deoxy-ribo-hexuluronate aminotransferase: HUE88_03020, HUE88_07710.
* UDP-2-acetamido-3-amino-2,3-dideoxy-alpha-D-glucuronate => UDP-2,3-diacetamido-2,3-dideoxy-alpha-D-glucuronate. Acetyl-CoA + UDP-2-acetamido-3-amino-2,3-dideoxy-alpha-D-glucuronate <=> CoA + UDP-2,3-diacetamido-2,3-dideoxy-alpha-D-glucuronate (R10100, EC 2.3.1.201). Catalysed by UDP-2-acetamido-3-amino-2,3-dideoxy-glucuronate N-acetyltransferase: HUE88_03025.
* D-Mannose 1-phosphate <=> GDP-mannose. GTP + D-Mannose 1-phosphate <=> Diphosphate + GDP-mannose (R00885, EC 2.7.7.13). Catalysed by mannose-1-phosphate guanylyltransferase / phosphomannomutase: HUE88_11960.
* D-Glucose 1-phosphate <=> UDP-glucose. UTP + D-Glucose 1-phosphate <=> Diphosphate + UDP-glucose (R00289, EC 2.7.7.9). Catalysed by UTP--glucose-1-phosphate uridylyltransferase: galU (HUE88_02960).
* N-Acetyl-alpha-D-glucosamine 1-phosphate => UDP-N-acetyl-alpha-D-glucosamine. UTP + N-Acetyl-alpha-D-glucosamine 1-phosphate <=> Diphosphate + UDP-N-acetyl-alpha-D-glucosamine (R00416, EC 2.7.7.23). Catalysed by bifunctional UDP-N-acetylglucosamine pyrophosphorylase / glucosamine-1-phosphate N-acetyltransferase: glmU (HUE88_06790).

[Compounds on the reference map, across all species]
UDP-glucose; UDP-N-acetyl-alpha-D-glucosamine; UDP-alpha-D-galactose; D-Fructose 6-phosphate; GDP-mannose; D-Glucose 1-phosphate; CMP-N-acetylneuraminate; UDP-glucuronate; UDP-N-acetyl-D-galactosamine; N-Acetylneuraminate; D-Mannose 6-phosphate; GDP-L-fucose; CDP-glucose; UDP-D-galacturonate; D-Mannose 1-phosphate; N-Acetyl-D-mannosamine; dTDP-4-dehydro-beta-L-rhamnose; dTDP-glucose; UDP-N-acetyl-D-mannosamine; CDP-4-dehydro-6-deoxy-D-glucose; GDP-4-dehydro-6-deoxy-D-mannose; CDP-abequose; UDP-L-iduronate; GDP-6-deoxy-D-talose; GDP-6-deoxy-D-mannose; dTDP-6-deoxy-beta-L-talose; dTDP-L-rhamnose; CDP-3,6-dideoxy-D-glucose; CDP-3,6-dideoxy-D-mannose; UDP-alpha-D-galactofuranose; dTDP-4-amino-4,6-dideoxy-D-glucose; CDP-4-dehydro-3,6-dideoxy-D-glucose; dTDP-4-amino-4,6-dideoxy-D-galactose; N-Acetyl-alpha-D-glucosamine 1-phosphate; UDP-N-acetyl-2-amino-2-deoxy-D-glucuronate; UDP-2-acetamido-4-dehydro-2,6-dideoxyglucose; UDP-2-acetamido-4-amino-2,4,6-trideoxy-alpha-D-glucose; dTDP-4-acetamido-4,6-dideoxy-D-glucose; UDP-N-acetyl-D-mannosaminouronate; dTDP-D-fucose; dTDP-4-oxo-6-deoxy-D-glucose; dTDP-3-oxo-6-deoxy-D-glucose; dTDP-3-amino-3,6-dideoxy-D-glucose; UDP-N-acetyl-D-galactosaminuronic acid; CDP-4-dehydro-3,6-dideoxy-D-glucose epimer; CDP-ascarylose; UDP-2,3-diacetamido-2,3-dideoxy-alpha-D-glucuronate; UDP-2,3-diacetamido-2,3-dideoxy-alpha-D-mannuronate; UDP-2-acetamido-2,6-dideoxy-beta-L-arabino-hexos-4-ulose; dTDP-3-amino-3,6-dideoxy-alpha-D-galactopyranose; dTDP-3-dehydro-6-deoxy-alpha-D-galactopyranose; UDP-4-amino-4,6-dideoxy-N-acetyl-beta-L-altrosamine; UDP-2,4-bis(acetamido)-2,4,6-trideoxy-beta-L-altropyranose; 2,4-Bis(acetamido)-2,4,6-trideoxy-beta-L-altropyranose; Pseudaminic acid; CMP-pseudaminic acid; dTDP-3-acetamido-3,6-dideoxy-alpha-D-galactopyranose; UDP-2-acetamido-3-amino-2,3-dideoxy-alpha-D-glucuronate; UDP-2-acetamido-2-deoxy-alpha-D-ribo-hex-3-uluronate; dTDP-4-acetamido-4,6-dideoxy-alpha-D-galactose; GDP-4-dehydro-3,6-dideoxy-alpha-D-mannose; GDP-beta-L-colitose; GDP-4-amino-4,6-dideoxy-alpha-D-mannose; GDP-4-acetamido-4,6-dideoxy-alpha-D-mannose; dTDP-alpha-D-fucofuranose; UDP-2-acetamido-2,6-dideoxy-beta-L-talose; UDP-2-acetamido-2,6-dideoxy-beta-L-lyxo-4-hexulose; UDP-N-acetyl-beta-L-fucosamine; UDP-2-acetamido-2-deoxy-alpha-D-galacturonamide; UDP-2,3-dideoxy-2-acetamido-3-acetamidino-alpha-D-mannuronic acid; UDP-2-acetamido-4-(D-alanylamino)-2,4,6-trideoxy-alpha-D-glucopyranose; UDP-2-acetamido-4-(D-alanylamino)-2,4,6-trideoxy-alpha-D-mannopyranose; 2-Acetamido-4-(D-alanylamino)-2,4,6-trideoxy-D-mannopyranose; 5-N-Acetyl-7-N-(D-alanyl)-legionaminic acid; CMP-5-N-acetyl-7-N-(D-alanyl)-legionaminic acid; UDP-2,4-diacetamido-2,4,6-trideoxy-beta-L-idose; UDP-2,4-diacetamido-2,4,6-trideoxy-beta-L-gulose; 2,4-Diacetamido-2,4,6-trideoxy-beta-L-gulose; 5,7-Diacetamido-3,5,7,9-tetradeoxy-L-glycero-D-galacto-non-2-ulosonic acid; CMP-5,7-diacetamido-3,5,7,9-tetradeoxy-L-glycero-D-galacto-non-2-ulosonic acid; dTDP-3-acetamido-3,6-dideoxy-alpha-D-glucose; UDP-2-acetamido-2,6-dideoxy-beta-L-mannose; UDP-2-acetamido-2,6-dideoxy-beta-L-glucose; UDP-2-acetamido-2,6-dideoxy-alpha-D-galactose; UDP-2-acetamido-2,6-dideoxy-alpha-D-glucose; UDP-2,6-dideoxy-2-acetamidino-beta-L-galactose; UDP-4-amino-4,6-dideoxy-N-acetyl-beta-L-idosamine; GDP-N-formyl-alpha-D-perosamine; UDP-2-acetamido-4-amino-2,4,6-trideoxy-D-galactose; UDP-2-acetamido-2-deoxy-L-altruronic acid

[Modules complete in this genome]
* CMP-KDO biosynthesis, ribulose-5P => CMP-KDO (M00063)
* ADP-LDmanHep biosynthesis, sedoheptulose-7P => ADP-LDmanHep (M00064)
* dTDP-L-Rha biosynthesis, Glc-1P => dTDP-L-Rha (M00793)
* UDP-ManNAcA biosynthesis, UDP-GlcNAc => UDP-ManNAcA (M01014)

[Related pathways]
* Amino sugar and nucleotide sugar metabolism
